# Protein modification > phosphorylation > protein kinase (WEE)

Organism: Amborella trichopoda
Source: MapMan bin assignment (PLAZA 5.0)

Genes assigned to this bin (1):
- ATR0598G141

Identifier: 18.4.19
Parent bin: Protein modification > phosphorylation
